Pathway: Phenylalanine, tyrosine and tryptophan biosynthesis - Colletes gigas
KEGG pathway cgig00400
Organism: Colletes gigas (Eukaryotes > Animals > Insects > Hymenoptera)
Genes are placed on KEGG's reference pathway by orthology. The organism may not use every step.
Class: Metabolism > Amino acid metabolism

Reactions:
* Phenylpyruvate <=> L-Phenylalanine. L-Phenylalanine + 2-Oxoglutarate <=> Phenylpyruvate + L-Glutamate (R00694, EC 2.6.1.1, 2.6.1.5). Catalysed by tyrosine aminotransferase: Tat (122400416); aspartate aminotransferase, cytoplasmic: Got1 (122394873); aspartate aminotransferase, mitochondrial: Got2 (122400762).
* 3-(4-Hydroxyphenyl)pyruvate <=> L-Tyrosine. L-Tyrosine + 2-Oxoglutarate <=> 3-(4-Hydroxyphenyl)pyruvate + L-Glutamate (R00734, EC 2.6.1.1, 2.6.1.5). Catalysed by tyrosine aminotransferase: Tat; aspartate aminotransferase, cytoplasmic: Got1; aspartate aminotransferase, mitochondrial: Got2.
* L-Phenylalanine => L-Tyrosine. Tetrahydrobiopterin + L-Phenylalanine + Oxygen <=> Dihydrobiopterin + L-Tyrosine + H2O (R01795, EC 1.14.16.1). Catalysed by phenylalanine-4-hydroxylase: Hn (122400080).
